MapMan bin: Protein biosynthesis > ribosome biogenesis > rRNA biosynthesis > post-transcriptional rRNA modification > pseudouridylation
Species: Oryza sativa ssp. indica
Database: MapMan bin assignment (PLAZA 5.0)
Identifier: 17.1.1.2.2
Parent bin: Protein biosynthesis > ribosome biogenesis > rRNA biosynthesis > post-transcriptional rRNA modification
Child terms with annotated genes: Protein biosynthesis > ribosome biogenesis > rRNA biosynthesis > post-transcriptional rRNA modification > pseudouridylation > H/ACA small nucleolar ribonucleoprotein (snoRNP) rRNA pseudouridylation complex (7)

Protein biosynthesis > ribosome biogenesis > rRNA biosynthesis > post-transcriptional rRNA modification > pseudouridylation > H/ACA small nucleolar ribonucleoprotein (snoRNP) rRNA pseudouridylation complex (7):
OsR498G0306021700.01, OsR498G0511122400.01, OsR498G0409126100.01, OsR498G0714822200.01, OsR498G0306023500.01, OsR498G1120405900.01, OsR498G0204328000.01
